Multi-process regulation > circadian clock system > evening element regulation > transcriptional co-activator (LNK)
Fragaria vesca, MapMan bin assignment (PLAZA 5.0)

Identifier: 27.1.6.1
Parent bin: Multi-process regulation > circadian clock system > evening element regulation

Genes assigned to this bin (1):
- FvH4_7g02700
